L-homocysteine biosynthesis in Byssothecium circinans

Class: Amino-acid biosynthesis. Proteins placed by automatic annotation (unreviewed entries).

Sub-pathway: L-homocysteine from S-adenosyl-L-homocysteine
Step 1 of 1: adenosylhomocysteinase (EC 3.13.2.1). Genes: CC80DRAFT_548461 (A0A6A5TT91)
  S-adenosyl-L-homocysteine + H2O = L-homocysteine + adenosine [RHEA:21708]
